Organism: Cohnella cholangitidis. Proteins placed by automatic annotation (unreviewed entries).

Member: anhydro-N-acetylmuramic acid kinase (EC 2.7.1.170). Genes: anmK (FPL14_22535, A0A7G5C7E6)
  1,6-anhydro-N-acetyl-beta-muramate + ATP + H2O = N-acetyl-D-muramate 6-phosphate + ADP + H(+) [RHEA:24952]

Pathway: 1,6-anhydro-N-acetylmuramate degradation (amino-sugar metabolism) in Cohnella cholangitidis.
